# Polysaccharide Lyase family PL9_3

CAZy family.
Mechanism: b-elimination
3D Structure Status: parallel β-helix

Activities (name, then the residues and bonds around the reacting bond, then the reactant):
EC 4.2.2.2: pectate lyase aDGalpA 1,4 aDGalpA 1,4 aDGalpA 1,4 aDGalpA
Characterized enzymes:
pectate lyase (AnPL9; AN2537.2; ANID_02537), EC 4.2.2.2 - Aspergillus nidulans FGSC A4; GenBank EAA64642.1